One subsystem of Path2Models BMID000000140327, a genome-scale metabolic model of Acyrthosiphon pisum: 4 reactions and 2 genes.
The model assigns no subsystems; reactions are grouped by the KEGG pathway of their KEGG reaction, so a group may be only a fragment of its pathway. Arrows are two-way because the pipeline did not curate directions.

1. ATP:thiamine-diphosphate phosphotransferase, EC 2.7.4.15, 2.7.6.2
   Thiamin triphosphate + ADP ⇌ ATP + Thiamine diphosphate  (intracellular)
   Genes: LOC100164377

2. ATP:thiamine diphosphotransferase, EC 2.7.6.2
   H(+) + AMP + Thiamine diphosphate ⇌ ATP + Thiamine  (intracellular)
   Genes: LOC100164377

3. Thiamin-triphosphate phosphohydrolase, EC 3.6.1.28
   Thiamin triphosphate + H2O ⇌ H(+) + Thiamine diphosphate + phosphate  (intracellular)
   Genes: LOC100164377

4. L-cysteine:[ThiI] sulfurtransferase, EC 2.8.1.7
   L-cysteine zwitterion + [Enzyme]-cysteine ⇌ L-alanine zwitterion + [Enzyme]-S-sulfanylcysteine  (intracellular)
   Genes: Nfs1

Genes: LOC100164377, Nfs1

Subsystem: Thiamine metabolism